EMBL GEMs Chryseobacterium gregarium DSM 19109: Pyrimidine metabolism
Organism: Chryseobacterium gregarium DSM 19109
4 reactions and 3 genes.
The model file names no subsystems; reactions are grouped by the subsystem or pathway that their identifiers have in BiGG, VMH, KEGG or MetaCyc, so a group may be only a fragment of its pathway.

1. DCMP deaminase, EC 3.5.4.12
   DCMP + H+ + H2O ⇌ DUMP + Ammonium  (cytosol)
   Genes: WP_027386988.1

2. ITP:cytidine 5'-phosphotransferase, EC 2.7.1.48
   Cytidine + ITP → CMP + H+ + IDP  (cytosol)
   Genes: WP_027385510.1

3. Pyruvate kinase(5), EC 2.7.1.40
   H+ + IDP + Phosphoenolpyruvate → ITP + Pyruvate  (cytosol)
   Genes: WP_027387450.1

4. Uridine kinase (ITP:Uridine), EC 2.7.1.48
   ITP + Uridine → H+ + IDP + UMP  (cytosol)
   Genes: WP_027385510.1

Genes: WP_027386988.1, WP_027385510.1, WP_027387450.1